A KEGG organism pathway
Organism: Myotis myotis (greater mouse-eared bat) (Eukaryotes > Animals > Mammals > Chiroptera)
Derived from the reference map by orthology, which does not show that the pathway is active here.

Interactions and regulation (reference wiring, genes placed by orthology):
IFNG binds IFNGR1/IFNGR2.
IFNGR1/IFNGR2 binds JAK1/JAK2.
JAK1/JAK2 activates STAT1 by phosphorylation.
STAT1 activates CIITA.
STAT1 induces expression of NOS2.
CIITA induces expression of 118660487 [MHC2] group (118660487 [MHC2], 118679500 [MHC2], 118679523 [MHC2], 118679525 [MHC2], 118679591 [MHC2], 118679613 [MHC2], 118679614 [MHC2], 118679619 [MHC2], 118679624 [MHC2], 118679625 [MHC2], 118679626 [MHC2], 118679627 [MHC2], 118679628 [MHC2], 118679633 [MHC2], 118679640 [MHC2]).
LY96 binds TLR4.
TLR4 activates MYD88.
MYD88 activates IRAK1/IRAK4.
IRAK1/IRAK4 activates TRAF6.
TRAF6 activates the complex of TAB1/TAB2 + MAP3K7.
118664280 [TLR11] activates MYD88.
SOCS1 inhibits JAK1/JAK2 by binding.
LAMC1 group (LAMC1, LAMB1, LAMA2, LAMA1, LAMA3, LAMA5, LAMA4, LAMB2, LAMB3, LAMB4, LAMC2, LAMC3) binds ITGA6/ITGB1.
HSPA8 group (HSPA8, HSPA1A, 118670762 [HSPA1_6_8], 118676667 [HSPA1_6_8], 118679507 [HSPA1_6_8], 118679620 [HSPA1_6_8]) binds TLR2.
TLR2 activates MYD88.
MAP3K7 activates MAP2K6/118662418 [MAP2K3] and CHUK/IKBKB/IKBKG by phosphorylation.
MAP3K7 indirectly activates MAPK9 group (MAPK9, MAPK10, MAPK8, 118652068 [JNK]) and MAPK3/MAPK1 by phosphorylation.
MAP2K6/118662418 [MAP2K3] activates MAPK11/MAPK13/MAPK14 by phosphorylation.
CHUK/IKBKB/IKBKG phosphorylates NFKBIA/NFKBIB.
NFKBIA/NFKBIB dissociates from NFKB1/RELA.
NFKB1/RELA induces expression of NOS2, IL12A/IL12B, 118679652 [TNF], BCL2/BCL2L1 and BIRC2 group (BIRC2, XIAP, 118664472 [BIRC2_3], 118677457 [BIRC2_3]).
BIRC2 group inhibits CASP9 and CASP3.
CASP9 activates CASP3.
118679652 [TNF] binds TNFRSF1A.
TNFRSF1A indirectly activates CASP8.
CASP8 activates CASP3.
CD40LG binds CD40.
CD40 indirectly induces expression of IL12A/IL12B.
GNAI1 group (GNAI1, GNAI2, GNAI3, GNAO1, 118675794 [GNAI]) indirectly activates PIK3CG/PIK3R5/PIK3R6.
PIK3CG/PIK3R5/PIK3R6 activates PDPK1 via Phosphatidylinositol-3,4,5-trisphosphate.
PDPK1 activates AKT1/AKT2/AKT3 by phosphorylation.
AKT1/AKT2/AKT3 inhibits BAD by phosphorylation.
118654943 [CYC]/118666111 [CYC]/118679308 [CYC] activates CASP9.
PPIF activates 118668296 [CCR5].
118668296 [CCR5] activates GNAI1 group.
GNAI1 group indirectly induces expression of IL12A/IL12B.
ALOX5 is linked to Lipoxin A4 (relation type not given).
IL10 binds IL10RA/IL10RB.
IL10RA/IL10RB binds JAK1/TYK2.
JAK1/TYK2 activates STAT3 by phosphorylation.
STAT3 indirectly represses expression of IL12A/IL12B.

Genes:
ALOX5 (118679341): polyunsaturated fatty acid 5-lipoxygenase [K00461; EC 1.13.11.34]
BAD (118665363): bcl2-associated agonist of cell death [K02158]
BCL2 (118663765): apoptosis regulator Bcl-2 isoform X1 [K02161]
CASP3 (118650210): caspase-3 isoform X1 [K02187; EC 3.4.22.56]
NFKB1 (118671867): nuclear factor NF-kappa-B p105 subunit isoform X1 [K02580]
NFKBIB (118674217): NF-kappa-B inhibitor beta isoform X1 [K02581]
118679652: tumor necrosis factor superfamily, member 2 [K03156]
TNFRSF1A (118649937): tumor necrosis factor receptor superfamily member 1A [K03158]
CD40 (118663560): tumor necrosis factor receptor superfamily member 5 [K03160]
CD40LG (118654764): CD40 ligand [K03161]
TRAF6 (118665127): TNF receptor-associated factor 6 [K03175; EC 2.3.2.27]
118670762: LOW QUALITY PROTEIN: heat shock 70 kDa protein 1-like [K03283]
118676667: heat shock cognate 71 kDa protein-like [K03283]
HSPA8 (118678223): heat shock cognate 71 kDa protein [K03283]
HSPA1A (118679506): heat shock 70 kDa protein 1A [K03283]
118679507: heat shock 70 kDa protein 1 [K03283]
118679620: heat shock 70 kDa protein 1-like [K03283]
118668296: C-C chemokine receptor type 5-like [K04180]
MAPK3 (118656605): mitogen-activated protein kinase 3 [K04371; EC 2.7.11.24]
MAPK1 (118678650): mitogen-activated protein kinase 1 isoform X1 [K04371; EC 2.7.11.24]
CASP8 (118661495): caspase-8 isoform X1 [K04398; EC 3.4.22.61]
CASP9 (118677148): caspase-9 isoform X1 [K04399; EC 3.4.22.62]
TAB1 (118650066): TGF-beta-activated kinase 1 and MAP3K7-binding protein 1 isoform X1 [K04403]
TAB2 (118659738): TGF-beta-activated kinase 1 and MAP3K7-binding protein 2 isoform X1 [K04404]
MAP3K7 (118659996): mitogen-activated protein kinase kinase kinase 7 isoform X1 [K04427; EC 2.7.11.25]
118662418: dual specificity mitogen-activated protein kinase kinase 3-like [K04432; EC 2.7.12.2]
MAP2K6 (118672023): dual specificity mitogen-activated protein kinase kinase 6 isoform X1 [K04433; EC 2.7.12.2]
118652068: mitogen-activated protein kinase 9-like [K04440; EC 2.7.11.24]
MAPK9 (118657754): mitogen-activated protein kinase 9 isoform X1 [K04440; EC 2.7.11.24]
MAPK10 (118670993): mitogen-activated protein kinase 10 isoform X1 [K04440; EC 2.7.11.24]
MAPK8 (118679322): mitogen-activated protein kinase 8 isoform X1 [K04440; EC 2.7.11.24]
MAPK11 (118657384): mitogen-activated protein kinase 11 isoform X1 [K04441; EC 2.7.11.24]
MAPK13 (118660246): mitogen-activated protein kinase 13 [K04441; EC 2.7.11.24]
MAPK14 (118660247): mitogen-activated protein kinase 14 isoform X1 [K04441; EC 2.7.11.24]
JAK2 (118667512): tyrosine-protein kinase JAK2 isoform X1 [K04447; EC 2.7.10.2]
AKT1 (118655031): RAC-alpha serine/threonine-protein kinase isoform X1 [K04456; EC 2.7.11.1]
AKT2 (118674834): RAC-beta serine/threonine-protein kinase [K04456; EC 2.7.11.1]
AKT3 (118678909): RAC-gamma serine/threonine-protein kinase isoform X1 [K04456; EC 2.7.11.1]
CHUK (118669852): inhibitor of nuclear factor kappa-B kinase subunit alpha isoform X1 [K04467; EC 2.7.11.10]
GNAO1 (118674453): guanine nucleotide-binding protein G(o) subunit alpha isoform X1 [K04534]
BCL2L1 (118663066): bcl-2-like protein 1 isoform X1 [K04570]
GNAI1 (118666051): guanine nucleotide-binding protein G(i) subunit alpha-1 isoform X1 [K04630]
GNAI2 (118668456): guanine nucleotide-binding protein G(i) subunit alpha-2 [K04630]
GNAI3 (118673502): guanine nucleotide-binding protein G(i) subunit alpha isoform X1 [K04630]
118675794: guanine nucleotide-binding protein G(i) subunit alpha-like [K04630]
IFNG (118651276): interferon gamma [K04687]
STAT3 (118671501): signal transducer and activator of transcription 3 isoform X1 [K04692]
SOCS1 (118656719): suppressor of cytokine signaling 1 [K04694]
XIAP (118653756): E3 ubiquitin-protein ligase XIAP [K04725; EC 2.3.2.27]
MYD88 (118668344): myeloid differentiation primary response protein MyD88 isoform X1 [K04729]
IRAK1 (118654047): interleukin-1 receptor-associated kinase 1 isoform X1 [K04730; EC 2.7.11.1]
IRAK4 (118649743): interleukin-1 receptor-associated kinase 4 isoform X1 [K04733; EC 2.7.11.1]
NFKBIA (118677878): NF-kappa-B inhibitor alpha [K04734]
RELA (118665292): transcription factor p65 [K04735]
IFNGR1 (118659706): interferon gamma receptor 1 isoform X1 [K05132]
IFNGR2 (118675501): interferon gamma receptor 2 [K05133]
IL10RA (118664250): interleukin-10 receptor subunit alpha isoform X1 [K05134]
IL10RB (118676709): interleukin-10 receptor subunit beta isoform X1 [K05135]
LY96 (118670948): lymphocyte antigen 96 isoform X1 [K05400]
IL12A (118675787): interleukin-12 subunit alpha [K05406]
IL12B (118659025): interleukin-12 subunit beta [K05425]
IL10 (118673654): interleukin-10 [K05443]
LAMC1 (118672671): laminin subunit gamma-1 [K05635]
LAMB1 (118665985): laminin subunit beta-1 isoform X1 [K05636]
LAMA2 (118659861): laminin subunit alpha-2 isoform X1 [K05637]
LAMA1 (118663257): laminin subunit alpha-1 [K05637]
ITGB1 (118676628): integrin beta-1 isoform X1 [K05719]
LAMA3 (118662808): laminin subunit alpha-3 isoform X1 [K06240]
LAMA5 (118663687): laminin subunit alpha-5 [K06240]
LAMA4 (118660060): laminin subunit alpha-4 isoform X1 [K06241]
LAMB2 (118668489): laminin subunit beta-2 isoform X1 [K06243]
LAMB3 (118672717): laminin subunit beta-3 isoform X1 [K06244]
LAMB4 (118665984): laminin subunit beta-4 isoform X1 [K06245]
LAMC2 (118672978): laminin subunit gamma-2 isoform X1 [K06246]
LAMC3 (118666951): laminin subunit gamma-3 [K06247]
PDPK1 (118656443): 3-phosphoinositide-dependent protein kinase 1 isoform X1 [K06276; EC 2.7.11.1]
ITGA6 (118661789): integrin alpha-6 isoform X1 [K06485]
118660487: DLA class II histocompatibility antigen, DR-1 beta chain-like [K06752]
118679500: H-2 class II histocompatibility antigen, E-S beta chain-like [K06752]
118679523: RLA class II histocompatibility antigen, DP alpha-1 chain-like [K06752]
118679525: HLA class II histocompatibility antigen, DP beta 1 chain [K06752]
118679591: LOW QUALITY PROTEIN: DLA class II histocompatibility antigen, DR-1 beta chain-like [K06752]
118679613: HLA class II histocompatibility antigen, DQ beta 1 chain-like [K06752]
118679614: HLA class II histocompatibility antigen, DQ alpha 2 chain-like isoform X1 [K06752]
118679619: HLA class II histocompatibility antigen, DR alpha chain [K06752]
118679624: SLA class II histocompatibility antigen, DQ haplotype D alpha chain-like isoform X1 [K06752]
118679625: boLa class II histocompatibility antigen, DQB*0101 beta chain-like [K06752]
118679626: SLA class II histocompatibility antigen, DQ haplotype D alpha chain-like isoform X1 [K06752]
118679627: SLA class II histocompatibility antigen, DQ haplotype D alpha chain-like [K06752]
118679628: boLa class II histocompatibility antigen, DQB*0101 beta chain-like isoform X1 [K06752]
118679633: HLA class II histocompatibility antigen, DM beta chain [K06752]
118679640: HLA class II histocompatibility antigen, DM alpha chain [K06752]
IKBKB (118650776): inhibitor of nuclear factor kappa-B kinase subunit beta isoform X1 [K07209; EC 2.7.11.10]
IKBKG (118653690): NF-kappa-B essential modulator isoform X1 [K07210]
CIITA (118656350): MHC class II transactivator isoform X1 [K08060; EC 2.7.11.1]
118654943: cytochrome c [K08738]
118666111: cytochrome c [K08738]
118679308: cytochrome c [K08738]
PPIF (118670193): peptidyl-prolyl cis-trans isomerase F, mitochondrial [K09565; EC 5.2.1.8]
TLR2 (118658736): toll-like receptor 2 [K10159]
TLR4 (118667106): toll-like receptor 4 [K10160]
JAK1 (118675339): tyrosine-protein kinase JAK1 isoform X1 [K11217; EC 2.7.10.2]
TYK2 (118658254): non-receptor tyrosine-protein kinase TYK2 isoform X1 [K11219; EC 2.7.10.2]
STAT1 (118661220): signal transducer and activator of transcription 1-alpha/beta isoform X1 [K11220]
LDLR (118658815): low-density lipoprotein receptor isoform X1 [K12473]
NOS2 (118672123): nitric oxide synthase, inducible [K13241; EC 1.14.13.39]
TGFB1 (118674276): transforming growth factor beta-1 proprotein isoform X1 [K13375]
TGFB2 (118678846): transforming growth factor beta-2 proprotein isoform X1 [K13376]
TGFB3 (118658350): transforming growth factor beta-3 proprotein [K13377]
118664280: toll-like receptor 11 [K14142]
BIRC2 (118664470): baculoviral IAP repeat-containing protein 2 isoform X1 [K16060]
118664472: baculoviral IAP repeat-containing protein 3-like [K16060]
118677457: LOW QUALITY PROTEIN: baculoviral IAP repeat-containing protein 2-like [K16060]
PIK3CG (118666001): phosphatidylinositol 4,5-bisphosphate 3-kinase catalytic subunit gamma isoform isoform X1 [K21289; EC 2.7.1.153]
PIK3R5 (118672132): phosphoinositide 3-kinase regulatory subunit 5 isoform X1 [K21290]
PIK3R6 (118672231): phosphoinositide 3-kinase regulatory subunit 6 [K21290]

The pathway described above: Toxoplasmosis - Myotis myotis (greater mouse-eared bat)
KEGG pathway mmyo05145
Class: Human Diseases > Infectious disease: parasitic

Toxoplasma gondii is an obligate intracellular parasite that is prevalent worldwide. The tachyzoite form acquired by oral ingestion downmodulates proinflammatory signaling pathways via various mechanisms. During early infection, nuclear translocation of NFkB is temporally blocked and p38 MAPK phosphorylation is prevented, suppressing IL-12 production. Another pathway for IL-12 induction occurs through CCR5 dependent pathway, but parasitic induction of an eicosanoid LXA4 contributes to the downregulation of IL-12. Direct activation of STAT3 by the parasite enhance anti-inflammatory function of IL-10 and TGF beta. T. gondii can cause lifelong chronic infection by establishing an anti-apoptotic environment through induction of bcl-2 or IAPs and by redirecting LDL-mediated cholesterol transport to scavenge nutrients from the host.
